A KEGG organism pathway
Organism: Xenorhabdus doucetiae (Prokaryotes > Bacteria > Enterobacteria > Xenorhabdus)
Genes are placed on KEGG's reference pathway by orthology. The organism may not use every step.

## Reaction sequence 1
(1) beta-D-Glucose 6-phosphate => D-Glucono-1,5-lactone 6-phosphate. beta-D-Glucose 6-phosphate + NADP+ <=> D-Glucono-1,5-lactone 6-phosphate + NADPH + H+ (R02736, EC 1.1.1.363, 1.1.1.49). Catalysed by glucose-6-phosphate 1-dehydrogenase: zwf (XDD1_2077). Alternatively: beta-D-Glucose 6-phosphate + NAD+ <=> D-Glucono-1,5-lactone 6-phosphate + NADH + H+ (R10907, EC 1.1.1.363). Catalysed by glucose-6-phosphate 1-dehydrogenase: zwf.
(2) D-Glucono-1,5-lactone 6-phosphate => 6-Phospho-D-gluconate. D-Glucono-1,5-lactone 6-phosphate + H2O <=> 6-Phospho-D-gluconate (R02035, EC 3.1.1.31). Catalysed by 6-phosphogluconolactonase: pgl (XDD1_1370).
(3) 6-Phospho-D-gluconate => D-Ribulose 5-phosphate. 6-Phospho-D-gluconate + NADP+ <=> D-Ribulose 5-phosphate + CO2 + NADPH + H+ (R01528, EC 1.1.1.44). Catalysed by 6-phosphogluconate dehydrogenase: gnd (XDD1_1518). Alternatively: 6-Phospho-D-gluconate + NAD+ <=> D-Ribulose 5-phosphate + CO2 + NADH + H+ (R10221, EC 1.1.1.343). Catalysed by 6-phosphogluconate dehydrogenase: gnd.
(4) D-Ribulose 5-phosphate <=> D-Xylulose 5-phosphate (R01529, EC 5.1.3.1). Catalysed by ribulose-phosphate 3-epimerase: rpe (XDD1_0067).
(5) From the product of step 3: D-Ribulose 5-phosphate <=> D-Ribose 5-phosphate. D-Ribose 5-phosphate <=> D-Ribulose 5-phosphate (R01056, EC 5.3.1.6). Catalysed by ribose 5-phosphate isomerase A: rpiA (XDD1_2984).
(6) D-Ribose 5-phosphate + D-Xylulose 5-phosphate <=> Sedoheptulose 7-phosphate + D-Glyceraldehyde 3-phosphate. Sedoheptulose 7-phosphate + D-Glyceraldehyde 3-phosphate <=> D-Ribose 5-phosphate + D-Xylulose 5-phosphate (R01641, EC 2.2.1.1). Catalysed by transketolase: tktA (XDD1_0987).
(7) Sedoheptulose 7-phosphate + D-Glyceraldehyde 3-phosphate <=> D-Erythrose 4-phosphate + D-Fructose 6-phosphate (R08575, EC 2.2.1.2). Catalysed by transaldolase: tal (XDD1_0776).
(8) D-Erythrose 4-phosphate + D-Xylulose 5-phosphate <=> D-Fructose 6-phosphate + D-Glyceraldehyde 3-phosphate. D-Fructose 6-phosphate + D-Glyceraldehyde 3-phosphate <=> D-Erythrose 4-phosphate + D-Xylulose 5-phosphate (R01067, EC 2.2.1.1). Catalysed by transketolase: tktA.
(9) D-Fructose 6-phosphate <=> alpha-D-Glucose 6-phosphate. alpha-D-Glucose 6-phosphate <=> D-Fructose 6-phosphate (R13199, EC 5.3.1.9). Catalysed by glucose-6-phosphate isomerase: pgi (XDD1_3262).
(10) alpha-D-Glucose 6-phosphate <=> beta-D-Glucose 6-phosphate (R02739, EC 5.3.1.9). Catalysed by glucose-6-phosphate isomerase: pgi.

## Reaction sequence 2 (genes listed for only part of it)
(1) D-Ribulose 5-phosphate + Formaldehyde <=> D-arabino-Hex-3-ulose 6-phosphate. Reaction R05338. No gene is listed for this step.
(2) D-arabino-Hex-3-ulose 6-phosphate <=> D-Fructose 6-phosphate. Reaction R05339. No gene is listed for this step.
(3) D-Fructose 6-phosphate => D-Fructose 1,6-bisphosphate. ATP + D-Fructose 6-phosphate <=> ADP + D-Fructose 1,6-bisphosphate (R00756, EC 2.7.1.11). Catalysed by 6-phosphofructokinase 1: pfkA (XDD1_0182).
(4) D-Fructose 1,6-bisphosphate <=> D-Glyceraldehyde 3-phosphate. D-Fructose 1,6-bisphosphate <=> Glycerone phosphate + D-Glyceraldehyde 3-phosphate (R01068, EC 4.1.2.13). Catalysed by fructose-bisphosphate aldolase, class II: fba (XDD1_0990); fructose-bisphosphate aldolase, class I: fbaB (XDD1_2462).

## Further reactions
2-Dehydro-3-deoxy-6-phospho-D-gluconate <=> D-Glyceraldehyde 3-phosphate + Pyruvate (R05605, EC 4.1.2.14). Catalysed by 2-dehydro-3-deoxyphosphogluconate aldolase / (4S)-4-hydroxy-2-oxoglutarate aldolase: eda (XDD1_3268).
D-Ribose 5-phosphate <=> 5-Phospho-alpha-D-ribose 1-diphosphate. ATP + D-Ribose 5-phosphate <=> AMP + 5-Phospho-alpha-D-ribose 1-diphosphate (R01049, EC 2.7.6.1). Catalysed by ribose-phosphate pyrophosphokinase: prs (XDD1_2000).
D-Fructose 1,6-bisphosphate => D-Fructose 6-phosphate. D-Fructose 1,6-bisphosphate + H2O <=> D-Fructose 6-phosphate + Orthophosphate (R00762, EC 3.1.3.11). Catalysed by fructose-1,6-bisphosphatase I: fbp (XDD1_0450).
alpha-D-Glucose 6-phosphate <=> beta-D-Fructose 6-phosphate (R02740, EC 5.3.1.9). Catalysed by glucose-6-phosphate isomerase: pgi.
D-Gluconic acid => 6-Phospho-D-gluconate. ATP + D-Gluconic acid <=> ADP + 6-Phospho-D-gluconate (R01737, EC 2.7.1.12). Catalysed by gluconokinase: gntK (XDD1_0607).
D-Ribose <=> D-Ribose 5-phosphate. ATP + D-Ribose <=> ADP + D-Ribose 5-phosphate (R01051, EC 2.7.1.15). Catalysed by ribokinase: rbsK (XDD1_0052).
alpha-D-Ribose 1-phosphate <=> D-Ribose 5-phosphate (R01057, EC 5.4.2.2, 5.4.2.7). Catalysed by phosphoglucomutase: pgm (XDD1_1323); phosphopentomutase: deoB (XDD1_0733).
2-Deoxy-D-ribose 1-phosphate <=> 2-Deoxy-D-ribose 5-phosphate (R02749, EC 5.4.2.7). Catalysed by phosphopentomutase: deoB.
2-Deoxy-D-ribose 5-phosphate <=> D-Glyceraldehyde 3-phosphate. 2-Deoxy-D-ribose 5-phosphate <=> D-Glyceraldehyde 3-phosphate + Acetaldehyde (R01066, EC 4.1.2.4). Catalysed by deoxyribose-phosphate aldolase: deoC (XDD1_0731).
Deoxyribose <=> 2-Deoxy-D-ribose 5-phosphate. 2-Deoxy-D-ribose 5-phosphate + ADP <=> Deoxyribose + ATP (R02750, EC 2.7.1.15). Catalysed by ribokinase: rbsK.

The pathway described above: Pentose phosphate pathway - Xenorhabdus doucetiae
KEGG pathway xdo00030
Class: Metabolism > Carbohydrate metabolism

## Modules complete in this genome
Pentose phosphate pathway (Pentose phosphate cycle) (M00004)
PRPP biosynthesis, ribose-5P => PRPP (M00005)
Pentose phosphate pathway, oxidative phase, glucose-6P => ribulose-5P (M00006)
Pentose phosphate pathway, non-oxidative phase, fructose-6P => ribose-5P (M00007)
